FAD biosynthesis in Streptococcus pneumoniae R6

Class: Cofactor biosynthesis. Proteins placed by automatic annotation (unreviewed entries).

Sub-pathway: FAD from FMN
Step 1 of 1: FAD synthase (EC 2.7.7.2); riboflavin kinase (EC 2.7.1.26). Genes: mreA (spr1017, Q8DPT6)
  FMN + ATP + H(+) = FAD + diphosphate [RHEA:17237]
  riboflavin + ATP = FMN + ADP + H(+) [RHEA:14357]
